Pathway: Lipopolysaccharide biosynthesis - Pelagovum pacificum
KEGG pathway ppaf00540
Organism: Pelagovum pacificum (Prokaryotes > Bacteria > Alphaproteobacteria > Pelagovum)
Derived from the reference map by orthology, which does not show that the pathway is active here.
Class: Metabolism > Glycan biosynthesis and metabolism

Lipopolysaccharide (LPS) is the major component of the outer membrane of Gram-negative bacteria consisting of three domains: a hydrophobic anchor called lipid A, a non-repeating core oligosaccharide (OS) and a repetitive glycan polymer called O-antigen or O-polysaccharide (O-PS). The enzymes for the biosynthesis of lipid A are well conserved among Gram-negative bacterial species. The core OS connecting lipid A with O-antigen is divided into inner and outer parts. Five core types, K-12 and R1-R4, are identified in Escherichia coli, with the common inner part composed of Kdo (ketodeoxyoctulosonic acid) and Hep (heptose) residues and the outer part made of various sugar residues. O-antigen is the most variable part used for serotyping of pathogenic Escherichia coli, where about 170 types are known. All three domains are involved in toxicity, pathogenicity, antimicrobial resistance and other activities.

KDO2-lipid A biosynthesis, Raetz pathway, LpxL-LpxM type (module M00060, partly present)
Step 1: UDP-N-acetyl-alpha-D-glucosamine => UDP-3-O-(3-hydroxytetradecanoyl)-N-acetylglucosamine. (3R)-3-Hydroxytetradecanoyl-[acyl-carrier protein] + UDP-N-acetyl-alpha-D-glucosamine <=> Acyl-carrier protein + UDP-3-O-(3-hydroxytetradecanoyl)-N-acetylglucosamine (R04567, EC 2.3.1.129). Catalysed by UDP-N-acetylglucosamine acyltransferase: lpxA (I8N54_08260).
Step 2: UDP-3-O-(3-hydroxytetradecanoyl)-N-acetylglucosamine => UDP-3-O-(3-hydroxytetradecanoyl)-D-glucosamine. UDP-3-O-(3-hydroxytetradecanoyl)-N-acetylglucosamine + H2O <=> UDP-3-O-(3-hydroxytetradecanoyl)-D-glucosamine + Acetate (R04587, EC 3.5.1.108). Catalysed by UDP-3-O-[3-hydroxymyristoyl] N-acetylglucosamine deacetylase: I8N54_13655.
Step 3: UDP-3-O-(3-hydroxytetradecanoyl)-D-glucosamine => UDP-2,3-bis(3-hydroxytetradecanoyl)glucosamine. UDP-3-O-(3-hydroxytetradecanoyl)-D-glucosamine + (3R)-3-Hydroxytetradecanoyl-[acyl-carrier protein] <=> UDP-2,3-bis(3-hydroxytetradecanoyl)glucosamine + Acyl-carrier protein (R04550, EC 2.3.1.191). Catalysed by UDP-3-O-[3-hydroxymyristoyl] glucosamine N-acyltransferase: I8N54_09985.
Step 4: UDP-2,3-bis(3-hydroxytetradecanoyl)glucosamine => Lipid X. UDP-2,3-bis(3-hydroxytetradecanoyl)glucosamine + H2O <=> UMP + Lipid X (R04549, EC 3.6.1.54). Catalysed by UDP-2,3-diacylglucosamine hydrolase: lpxI (I8N54_08265).
Step 5: UDP-2,3-bis(3-hydroxytetradecanoyl)glucosamine + Lipid X => Lipid A disaccharide. UDP-2,3-bis(3-hydroxytetradecanoyl)glucosamine + Lipid X <=> UDP + Lipid A disaccharide (R04606, EC 2.4.1.182). Catalysed by lipid-A-disaccharide synthase: lpxB (I8N54_08270).
Step 6: Lipid A disaccharide => 2,3,2'3'-Tetrakis(3-hydroxytetradecanoyl)-D-glucosaminyl-1,6-beta-D-glucosamine 1,4'-bisphosphate. ATP + Lipid A disaccharide <=> ADP + 2,3,2'3'-Tetrakis(3-hydroxytetradecanoyl)-D-glucosaminyl-1,6-beta-D-glucosamine 1,4'-bisphosphate (R04657, EC 2.7.1.130). Catalysed by tetraacyldisaccharide 4'-kinase: I8N54_00345.
Step 7: 2,3,2'3'-Tetrakis(3-hydroxytetradecanoyl)-D-glucosaminyl-1,6-beta-D-glucosamine 1,4'-bisphosphate => 3-Deoxy-D-manno-octulosonyl-lipid IV(A). 2,3,2'3'-Tetrakis(3-hydroxytetradecanoyl)-D-glucosaminyl-1,6-beta-D-glucosamine 1,4'-bisphosphate + CMP-3-deoxy-D-manno-octulosonate <=> 3-Deoxy-D-manno-octulosonyl-lipid IV(A) + CMP (R04658, EC 2.4.99.12). Catalysed by 3-deoxy-D-manno-octulosonic-acid transferase: I8N54_00350, I8N54_12190.
Step 8: 3-Deoxy-D-manno-octulosonyl-lipid IV(A) => KDO2-lipid IVA. 3-Deoxy-D-manno-octulosonyl-lipid IV(A) + CMP-3-deoxy-D-manno-octulosonate <=> KDO2-lipid IVA + CMP (R05074, EC 2.4.99.13). Catalysed by 3-deoxy-D-manno-octulosonic-acid transferase: I8N54_00350, I8N54_12190.
Step 9: KDO2-lipid IVA => Lauroyl-KDO2-lipid IV(A). Reaction R05146. No gene is listed for this step.
Step 10: Lauroyl-KDO2-lipid IV(A) => KDO2-lipid A. Reaction R05075. No gene is listed for this step.

Further reactions
* Lipid IVB => Deacyl-lipid IVB. Lipid IVB + H2O <=> Deacyl-lipid IVB + (R)-3-Hydroxymyristic acid (R12198, EC 3.1.1.-). Catalysed by lipid A 3-O-deacylase: I8N54_08695.
* 2,3,2'3'-Tetrakis(3-hydroxytetradecanoyl)-D-glucosaminyl-1,6-beta-D-glucosamine 1,4'-bisphosphate => Deacyl-lipid IVA. 2,3,2'3'-Tetrakis(3-hydroxytetradecanoyl)-D-glucosaminyl-1,6-beta-D-glucosamine 1,4'-bisphosphate + H2O <=> Deacyl-lipid IVA + (R)-3-Hydroxymyristic acid (R12199, EC 3.1.1.-). Catalysed by lipid A 3-O-deacylase: I8N54_08695.
* 3-Deoxy-D-manno-octulosonyl-lipid IV(A) + CMP-3-deoxy-D-manno-octulosonate <=> Di[3-deoxy-D-manno-octulosonyl]-lipid IV(A) + CMP (R06285, EC 2.4.99.13). Catalysed by 3-deoxy-D-manno-octulosonic-acid transferase: I8N54_00350, I8N54_12190.
